Organism: Arabidopsis thaliana
Source: MapMan bin assignment (MapMan store resource 532)

Genes assigned to this bin (3):
- RANBP1 (RAN binding protein 1)
- SIRANBP (Pleckstrin homology (PH) domain superfamily protein)
- AT2G30060 (Pleckstrin homology (PH) domain superfamily protein)

MapMan bin: Protein translocation > nucleus > nucleocytoplasmic transport > RAN GTPase cycle > Ran-activation accessory protein (RanBP1)
Identifier: 23.5.2.3.3
Parent bin: Protein translocation > nucleus > nucleocytoplasmic transport > RAN GTPase cycle
